Starch and sucrose metabolism - Gordonia bronchialis
KEGG pathway gbr00500
Organism: Gordonia bronchialis (Prokaryotes > Bacteria > Actinomycetota > Gordonia)
Genes are placed on KEGG's reference pathway by orthology. The organism may not use every step.
Class: Metabolism > Carbohydrate metabolism

Glycogen biosynthesis, glucose-1P => glycogen/starch (module M00854, complete in this genome):
Step 1: D-Glucose 1-phosphate => UDP-glucose. UTP + D-Glucose 1-phosphate <=> Diphosphate + UDP-glucose (R00289, EC 2.7.7.9). Catalysed by UTP--glucose-1-phosphate uridylyltransferase: Gbro_1413.
Step 2: UDP-glucose => Amylose. UDP-glucose + Amylose <=> UDP + Amylose (R00292, EC 2.4.1.11). Catalysed by glycogen synthase: Gbro_3263.
Step 3: From the substrate of step 1: D-Glucose 1-phosphate => ADP-glucose. ATP + D-Glucose 1-phosphate <=> Diphosphate + ADP-glucose (R00948, EC 2.7.7.27). Catalysed by glucose-1-phosphate adenylyltransferase: Gbro_2700, Gbro_3305.
Step 4: ADP-glucose => Amylose. Reaction R02421. No gene is listed for this step.
Step 5: Amylose <=> Starch (R02110, EC 2.4.1.18). Catalysed by 1,4-alpha-glucan branching enzyme: Gbro_1955; 1,4-alpha-glucan branching enzyme: Gbro_3262.

Trehalose biosynthesis, D-glucose-1P => trehalose (module M00565, partly present):
Step 1: D-Glucose 1-phosphate => ADP-glucose. Reaction R00948 (Gbro_2700, Gbro_3305), as in step 3 of module M00854.
Step 2: ADP-glucose => Amylose. Reaction R02421. No gene is listed for this step.
Step 3: Amylose => Starch. Reaction R02110 (Gbro_1955, Gbro_3262), as in step 5 of module M00854.
Step 4: Starch => Maltodextrin. Starch + n H2O <=> (n+1) Maltodextrin (R11261, EC 3.2.1.68). Catalysed by isoamylase: Gbro_2978.
Step 5: Maltodextrin <=> 1-alpha-D-[(1->4)-alpha-D-Glucosyl](n-1)-alpha-D-glucopyranoside (R01824, EC 5.4.99.15). Catalysed by (1->4)-alpha-D-glucan 1-alpha-D-glucosylmutase: Gbro_2979.
Step 6: 1-alpha-D-[(1->4)-alpha-D-Glucosyl](n-1)-alpha-D-glucopyranoside => alpha,alpha-Trehalose. 1-alpha-D-[(1->4)-alpha-D-Glucosyl](n-1)-alpha-D-glucopyranoside + H2O <=> alpha,alpha-Trehalose + Maltodextrin (R11256, EC 3.2.1.141). Catalysed by maltooligosyltrehalose trehalohydrolase: Gbro_2989.

Glycogen degradation, glycogen => glucose-6P (module M00855, partly present):
Step 1: Starch => D-Glucose 1-phosphate. Starch + Orthophosphate <=> Amylose + D-Glucose 1-phosphate (R02111, EC 2.4.1.1). Catalysed by glycogen phosphorylase: Gbro_2460; 4-alpha-glucanotransferase: Gbro_3533.
Step 2: D-Glucose 1-phosphate <=> D-Glucose 6-phosphate (R08639, EC 5.4.2.2). Catalysed by phosphoglucomutase: Gbro_3442.

Further reactions:
* D-Glucose => D-Glucose 6-phosphate. ATP + D-Glucose <=> ADP + D-Glucose 6-phosphate (R00299, EC 2.7.1.2). Catalysed by glucokinase: Gbro_3041.
* D-Glucose 6-phosphate <=> D-Fructose 6-phosphate (R00771, EC 5.3.1.9). Catalysed by glucose-6-phosphate isomerase: Gbro_1334.
* UDP-glucose + D-Glucose 6-phosphate => alpha,alpha'-Trehalose 6-phosphate. UDP-glucose + alpha-D-Glucose 6-phosphate <=> UDP + alpha,alpha'-Trehalose 6-phosphate (R02737, EC 2.4.1.15). Catalysed by trehalose 6-phosphate synthase: Gbro_0808.
* alpha,alpha'-Trehalose 6-phosphate => alpha,alpha-Trehalose. alpha,alpha'-Trehalose 6-phosphate + H2O <=> alpha,alpha-Trehalose + Orthophosphate (R02778, EC 3.1.3.12). Catalysed by trehalose 6-phosphate phosphatase: Gbro_0807.
* D-Glucose 1-phosphate + ADP-glucose => alpha-Maltose 1-phosphate. ADP-glucose + D-Glucose 1-phosphate <=> ADP + alpha-Maltose 1-phosphate (R11530, EC 2.4.1.342). Catalysed by alpha-maltose-1-phosphate synthase: Gbro_3306.
* alpha-Maltose 1-phosphate => Amylose. alpha-Maltose 1-phosphate + Amylose(n) <=> Orthophosphate + Amylose(n+2) (R09994, EC 2.4.99.16). Catalysed by starch synthase (maltosyl-transferring): Gbro_1956.
* Cellobiose => D-Glucose. Cellobiose + H2O <=> 2 D-Glucose (R00306, EC 3.2.1.21). Catalysed by beta-glucosidase: Gbro_1456.
* 6-Phospho-beta-D-glucosyl-(1,4)-D-glucose => D-Glucose 6-phosphate + D-Glucose. 6-Phospho-beta-D-glucosyl-(1,4)-D-glucose + H2O <=> D-Glucose + D-Glucose 6-phosphate (R00839, EC 3.2.1.86). Catalysed by 6-phospho-beta-glucosidase: Gbro_2793.
* Cellulose => Cellodextrin. Cellulose + H2O <=> Cellulose + Cellodextrin (R11307, EC 3.2.1.4). Catalysed by endoglucanase: Gbro_1070.
* Cellodextrin => Cellobiose + D-Glucose. Cellodextrin + (n-2) H2O <=> (n-2) D-Glucose + Cellobiose (R02887, EC 3.2.1.21). Catalysed by beta-glucosidase: Gbro_1456.
* Cellodextrin <=> Cellobiose (R11308, EC 3.2.1.4). Catalysed by endoglucanase: Gbro_1070.
* Maltose => D-Glucose. Maltose + H2O <=> 2 D-Glucose (R00028, EC 3.2.1.20). Catalysed by alpha-glucosidase: Gbro_2030.
* Maltose => D-Glucose + Amylose. Amylose + n D-Glucose <=> n Maltose (R05196, EC 2.4.1.25). Catalysed by 4-alpha-glucanotransferase: Gbro_3533.
* Sucrose => D-Glucose + D-Fructose. Sucrose + H2O <=> D-Fructose + D-Glucose (R00801, EC 3.2.1.20). Catalysed by alpha-glucosidase: Gbro_2030.
* D-Fructose => D-Fructose 6-phosphate. ATP + D-Fructose <=> ADP + D-Fructose 6-phosphate (R00760, EC 2.7.1.4). Catalysed by fructokinase: Gbro_1269.
* beta-D-Glucoside => D-Glucose. beta-D-Glucoside + H2O <=> D-Glucose + ROH (R03527, EC 3.2.1.21). Catalysed by beta-glucosidase: Gbro_1456.

Modules complete in this genome:
* Glycogen biosynthesis, glucose-1P => glycogen/starch (M00854)
